Pathway: Ether lipid metabolism - Ectopseudomonas mendocina ymp
KEGG pathway pmy00565
Organism: Ectopseudomonas mendocina ymp (Prokaryotes > Bacteria > other Gammaproteobacteria > Ectopseudomonas)
Projected from a reference pathway through KEGG orthologs, so not all of it need apply to this organism.
Class: Metabolism > Lipid metabolism

Reactions
1-(1-Alkenyl)-sn-glycero-3-phosphocholine => sn-Glycero-3-phosphocholine. 1-(1-Alkenyl)-sn-glycero-3-phosphocholine + H2O <=> Aldehyde + sn-Glycero-3-phosphocholine (R02745, EC 3.3.2.2). Catalysed by alkenylglycerophosphocholine hydrolase: Pmen_1483.
sn-Glycero-3-phosphoethanolamine => 1-(1-Alkenyl)-sn-glycero-3-phosphoethanolamine. 1-(1-Alkenyl)-sn-glycero-3-phosphoethanolamine + H2O <=> Aldehyde + sn-Glycero-3-phosphoethanolamine (R03415, EC 3.3.2.2). Catalysed by alkenylglycerophosphocholine hydrolase: Pmen_1483.
Acylglycerone phosphate => O-Alkylglycerone phosphate. Acylglycerone phosphate + Long-chain alcohol <=> O-Alkylglycerone phosphate + Long-chain acid anion (R04311, EC 2.5.1.26). Catalysed by alkyldihydroxyacetonephosphate synthase: Pmen_1558.

Compounds on the reference map, across all species
sn-Glycero-3-phosphocholine; Plasmenylcholine; sn-Glycero-3-phosphoethanolamine; 2-Acetyl-1-alkyl-sn-glycero-3-phosphate; 1-Alkyl-sn-glycerol; 1-Alkyl-2-acylglycerol; Acylglycerone phosphate; 1-Alkenyl-2-acylglycerol; O-Alkylglycerone phosphate; 1-Alkyl-2-acetyl-sn-glycerol; 1-Alkyl-sn-glycero-3-phosphate; 1-Organyl-2-lyso-sn-glycero-3-phosphocholine; 1-O-Alkyl-2-acetyl-3-acyl-sn-glycerol; 1-Alkyl-2-acylglycerophosphoethanolamine; 1-(1-Alkenyl)-sn-glycero-3-phosphocholine; 2-Acetyl-1-alkyl-sn-glycero-3-phosphocholine; 1-(1-Alkenyl)-sn-glycero-3-phosphoethanolamine; O-1-Alk-1-enyl-2-acyl-sn-glycero-3-phosphoethanolamine; 1-Radyl-2-acyl-sn-glycero-3-phosphocholine; 2-Acyl-1-alkyl-sn-glycero-3-phosphate; 1-(1-Alkenyl)-sn-glycerol; 1-(1-Alkenyl)-sn-glycero-3-phosphate; 2-Acyl-1-(1-alkenyl)-sn-glycero-3-phosphate; Seminolipid; Galactosyl-1-alkyl-2-acylglycerol

Related pathways
Glycerophospholipid metabolism
